C5-Branched dibasic acid metabolism - Caldinitratiruptor microaerophilus
KEGG pathway cmic00660
Organism: Caldinitratiruptor microaerophilus (Prokaryotes > Bacteria > Clostridia > Caldinitratiruptor)
The steps and any description are KEGG's general ones. This genome's genes are matched to them by orthology.
Class: Metabolism > Carbohydrate metabolism

## Isoleucine biosynthesis, pyruvate => 2-oxobutanoate (module M00535, partly present)
1) Pyruvate => (R)-2-Methylmalate. Reaction R07399. No gene is listed for this step.
2) (R)-2-Methylmalate <=> 2-Methylmaleate. (R)-2-Methylmalate <=> 2-Methylmaleate + H2O (R03896, EC 4.2.1.35). Catalysed by 3-isopropylmalate/(R)-2-methylmalate dehydratase large subunit: leuC (caldi_00190); 3-isopropylmalate/(R)-2-methylmalate dehydratase small subunit: leuD (caldi_00200).
3) 2-Methylmaleate <=> D-erythro-3-Methylmalate. 2-Methylmaleate + H2O <=> D-erythro-3-Methylmalate (R03898, EC 4.2.1.35). Catalysed by 3-isopropylmalate/(R)-2-methylmalate dehydratase large subunit: leuC; 3-isopropylmalate/(R)-2-methylmalate dehydratase small subunit: leuD.
4) D-erythro-3-Methylmalate <=> 2-Oxobutanoate. 2-Oxobutanoate + CO2 + NADH + H+ <=> D-erythro-3-Methylmalate + NAD+ (R00994, EC 1.1.1.85). Catalysed by 3-isopropylmalate dehydrogenase: leuB (caldi_17730).

## Further reactions
  Pyruvate => (S)-2-Acetolactate. (S)-2-Acetolactate + CO2 <=> 2 Pyruvate (R00226, EC 2.2.1.6). Catalysed by acetolactate synthase I/II/III large subunit: caldi_00220, caldi_12920; acetolactate synthase I/III small subunit: caldi_00160.
  Itaconate <=> Itaconyl-CoA. ATP + Itaconate + CoA <=> ADP + Orthophosphate + Itaconyl-CoA (R02404, EC 6.2.1.5). Catalysed by succinyl-CoA synthetase alpha subunit: caldi_02950; succinyl-CoA synthetase beta subunit: sucC (caldi_02940).

## Compounds on the reference map, across all species
Pyruvate; Acetyl-CoA; L-Glutamate; 2-Oxoglutarate; Acetate; Glyoxylate; Propanoyl-CoA; 2-Oxobutanoate; cis-Aconitate; Itaconate; Itaconyl-CoA; 4-Methylene-L-glutamate; (R)-Acetoin; (3S)-Citramalyl-CoA; 4-Methylene-L-glutamine; Mesaconate; 2-Methylmaleate; trans-Aconitate; (R)-2-Methylmalate; (S)-2-Methylmalate; 2-Hydroxyglutarate; Propanoyl phosphate; L-threo-3-Methylaspartate; (S)-2-Acetolactate; L-erythro-3-Methylmalyl-CoA; 2-Methylfumaryl-CoA; L-threo-3-Methylmalate; Methyloxaloacetate; D-threo-3-Methylmalate; D-erythro-3-Methylmalate; Parapyruvate; 4-Hydroxy-4-methylglutamate; 4-Methylene-2-oxoglutarate; 4-Methyl-L-glutamate; 2-Hydroxyparaconate

## Related pathways
  Glycolysis / Gluconeogenesis; Citrate cycle (TCA cycle); Alanine, aspartate and glutamate metabolism; Valine, leucine and isoleucine biosynthesis; Pyruvate metabolism; Propanoate metabolism; Nicotinate and nicotinamide metabolism
